Exchange and demand reactions in Mycoplasma iners ATCC 19705
Subsystem of EMBL GEMs Mycoplasma iners ATCC 19705, a genome-scale metabolic model of Mycoplasma iners ATCC 19705. It holds 61 reactions.

Boundary reactions, extracellular space, both ways: H2O; H+; L-Leucine; 3'-cmp; Chloride; 4-Aminobutanoate; Acetaldehyde; N-Acetyl-D-glucosamine; Phosphate; Riboflavin; Ammonium; 2-Oxoglutarate; L-Malate; D-Alanine; L-Serine; L-Threonine; L-Arginine; AMP; Cys-Gly; L-Lysine; Ornithine; L-Aspartate; L-Phenylalanine; Potassium; L-Proline; Benzoate; Calcium; Magnesium; Mn2+; Co2+; Zinc; Cold adapted KDO(2)-lipid (A); CO2; Coenzyme A; Cu2+; O2; L-Glutamate; DTMP; Ethanolamine; Fe2+; Folate; Sn-Glycero-3-phosphoethanolamine; Guanosine; Guanine; Hydrogen sulfide; L-Histidine; L-Isoleucine; Isethionate; L-Lactate; L-Methionine; Undecaprenyl-diphospho-N-acetylmuramoyl-(N-acetylglucosamine)-L-ala-D-glu-meso-2,6-diaminopimeloyl-D-ala-D-ala; Nicotinate; NMN; UMP; Phthiocerol dimycocerosate A (Mtb); Putrescine; L-Tryptophan; L-Valine; D-Ribose; Thiamin; Thymidine.